Organism: Photobacterium swingsii. Proteins placed by automatic annotation (unreviewed entries).

Sub-pathway: D-glyceraldehyde 3-phosphate and acetaldehyde from 2-deoxy-alpha-D-ribose 1-phosphate
Step 2 of 2: deoxyribose-phosphate aldolase (EC 4.1.2.4). Genes: deoC (C9I94_12775, A0A0J8VD28)
  2-deoxy-D-ribose 5-phosphate = D-glyceraldehyde 3-phosphate + acetaldehyde [RHEA:12821]

Pathway: 2-deoxy-D-ribose 1-phosphate degradation (carbohydrate degradation) in Photobacterium swingsii.
